Chorismate biosynthesis in Isosphaera pallida ATCC 43644

Class: Metabolic intermediate biosynthesis. Proteins placed by automatic annotation (unreviewed entries).

Sub-pathway: chorismate from D-erythrose 4-phosphate and phosphoenolpyruvate
Step 1 of 7: 3-deoxy-7-phosphoheptulonate synthase (EC 2.5.1.54). Genes: Isop_2068 (E8R3R3)
  D-erythrose 4-phosphate + phosphoenolpyruvate + H2O = 7-phospho-2-dehydro-3-deoxy-D-arabino-heptonate + phosphate [RHEA:14717]
Step 2 of 7: 3-dehydroquinate synthase (EC 4.2.3.4). Genes: aroB (Isop_1819, E8R1I4)
  7-phospho-2-dehydro-3-deoxy-D-arabino-heptonate = 3-dehydroquinate + phosphate [RHEA:21968]
Step 3 of 7: 3-dehydroquinate dehydratase (EC 4.2.1.10); shikimate dehydrogenase (NADP(+)) (EC 1.1.1.25). Genes: aroE (Isop_0641, E8R0P8)
  3-dehydroquinate = 3-dehydroshikimate + H2O [RHEA:21096]
  shikimate + NADP(+) = 3-dehydroshikimate + NADPH + H(+) [RHEA:17737]
Step 5 of 7: shikimate kinase (EC 2.7.1.71). Genes: aroK (Isop_0642, E8R0P9)
  shikimate + ATP = 3-phosphoshikimate + ADP + H(+) [RHEA:13121]
Step 6 of 7: 3-phosphoshikimate 1-carboxyvinyltransferase (EC 2.5.1.19). Genes: aroA (Isop_0129, E8R631)
  3-phosphoshikimate + phosphoenolpyruvate = 5-O-(1-carboxyvinyl)-3-phosphoshikimate + phosphate [RHEA:21256]
Step 7 of 7: chorismate synthase (EC 4.2.3.5). Genes: aroC (Isop_0909, E8R2Z4)
  5-O-(1-carboxyvinyl)-3-phosphoshikimate = chorismate + phosphate [RHEA:21020]
